# Photosynthesis > photophosphorylation > chlororespiration > NADH dehydrogenase-like (NDH) complex > lumen subcomplex L > component PnsL2/PQL1

Organism: Brassica oleracea
Source: MapMan bin assignment (PLAZA 5.0)

Genes assigned to this bin (3):
- BolC8t52150H
- BolC5t29943H
- BolC5t29950H

Identifier: 1.1.8.1.4.2
Parent bin: Photosynthesis > photophosphorylation > chlororespiration > NADH dehydrogenase-like (NDH) complex > lumen subcomplex L
